Heparin biosynthesis in Merops nubicus

Class: Glycan metabolism. Proteins placed by automatic annotation (unreviewed entries).

Member: heparosan-N-sulfate-glucuronate 5-epimerase (EC 5.1.3.17). Genes: N331_04742 (A0A091QXR3)
  [heparosan-N-sulfate](n) = [heparan-N-sulfate](n) [RHEA:20197]
Other members. Genes: N331_10052 (A0A091QNY2)
